3-deoxy-D-manno-octulosonate biosynthesis in Pseudoalteromonas rubra

Class: Carbohydrate biosynthesis. Proteins placed by automatic annotation (unreviewed entries).

Sub-pathway: 3-deoxy-D-manno-octulosonate from D-ribulose 5-phosphate
Step 2 of 3: 3-deoxy-8-phosphooctulonate synthase (EC 2.5.1.55). Genes: kdsA (TW77_19260, A0A0F4QGS0)
  D-arabinose 5-phosphate + phosphoenolpyruvate + H2O = 3-deoxy-alpha-D-manno-2-octulosonate-8-phosphate + phosphate [RHEA:14053]
